Organism: Gaiella occulta. Proteins placed by automatic annotation (unreviewed entries).

Member: fructose-bisphosphatase (EC 3.1.3.11). Genes: Gocc_1034 (A0A7M2YYR0), Gocc_0750 (A0A7M2YZP6), Gocc_0273 (A0A7M2Z1Z6)
  beta-D-fructose 1,6-bisphosphate + H2O = beta-D-fructose 6-phosphate + phosphate [RHEA:11064]
Member: pyruvate, water dikinase (EC 2.7.9.2). Genes: Gocc_1965 (A0A7M2YXT9), Gocc_1639 (A0A7M2YYD8)
  pyruvate + ATP + H2O = phosphoenolpyruvate + AMP + phosphate + 2 H(+) [RHEA:11364]
Member: glucose-6-phosphate isomerase (EC 5.3.1.9). Genes: pgi (Gocc_2244, A0A7M2YXD9)
  alpha-D-glucose 6-phosphate = beta-D-fructose 6-phosphate [RHEA:11816]
Member: triose-phosphate isomerase (EC 5.3.1.1). Genes: tpiA (Gocc_1042, A0A7M2YZQ9)
  D-glyceraldehyde 3-phosphate = dihydroxyacetone phosphate [RHEA:18585]
Member: phosphoenolpyruvate carboxykinase (ATP) (EC 4.1.1.49). Genes: pckA (Gocc_1692, A0A7M2YXE2)
  oxaloacetate + ATP = phosphoenolpyruvate + ADP + CO2 [RHEA:18617]

Pathway: gluconeogenesis (carbohydrate biosynthesis) in Gaiella occulta.
